# DNA damage response > DNA-protein crosslink (DPC) repair

Organism: Acer truncatum
Source: MapMan bin assignment (PLAZA 5.0)

DNA damage response > DNA-protein crosslink (DPC) repair > tyrosyl-DNA phosphodiesterase (TDP1) (1):
Atru.chr10.2148

DNA damage response > DNA-protein crosslink (DPC) repair > protein component peptidase (WSS1a) (2):
- Atru.chr2.3667
- Atru.chr1.2766

Identifier: 14.10
Parent bin: DNA damage response
Child terms with annotated genes: DNA damage response > DNA-protein crosslink (DPC) repair > tyrosyl-DNA phosphodiesterase (TDP1) (1); DNA damage response > DNA-protein crosslink (DPC) repair > protein component peptidase (WSS1a) (2)
